Protein biosynthesis > ribosome biogenesis > large ribosomal subunit (LSU) > LSU processome > pre-60S ribosomal subunit nuclear export > NOC export complexes > component NOC1/SWA2
Phyllostachys edulis, MapMan bin assignment (PLAZA 5.0)

Identifier: 17.1.2.2.2.1.1
Parent bin: Protein biosynthesis > ribosome biogenesis > large ribosomal subunit (LSU) > LSU processome > pre-60S ribosomal subunit nuclear export > NOC export complexes

Genes assigned to this bin (1):
- PH02Gene36531
